Glyoxylate and dicarboxylate metabolism in Leptotrichia hofstadii DSM 21651
Subsystem of AGORA2 Leptotrichia hofstadii DSM 21651, a genome-scale metabolic model of Leptotrichia hofstadii DSM 21651, version 2.01. It holds 4 reactions and 3 genes.
Reactions are grouped by the subsystem they have in other AGORA2 strains.

- glyoxylate + H+ + NADH => glycolate + NAD+ in the cytoplasm. Glycolate dehydrogenase (NAD) (EC 1.1.1.26), encoded by G402_RS0111695 and G402_RS0111695.
- glyoxylate + H+ + NADPH => glycolate + NADP+ in the cytoplasm. Glycolate Dehydrogenase (NADP) (EC 1.1.1.79), encoded by G402_RS0111695 and G402_RS0111695.
- H+ + (S)-lactaldehyde + NADH <=> (S)-propane-1,2-diol + NAD+ in the cytoplasm. lacaldehyde reductase (S-propane-1,2-diol forming) (EC 1.1.1.77), encoded by G402_RS0103425.
- 2-phosphonatoglycolate(3-) + H2O => glycolate + phosphate in the cytoplasm. Phosphoglycolate Phosphatase (EC 3.1.3.18), encoded by G402_RS0109020.